Organism: Histoplasma capsulatum G186AR. Proteins placed by automatic annotation (unreviewed entries).

Member: triose-phosphate isomerase (EC 5.3.1.1). Genes: HCBG_01599 (C0NFD3)
  D-glyceraldehyde 3-phosphate = dihydroxyacetone phosphate [RHEA:18585]
Member: phosphoenolpyruvate carboxykinase (ATP) (EC 4.1.1.49). Genes: HCBG_03071 (C0NI99)
  oxaloacetate + ATP = phosphoenolpyruvate + ADP + CO2 [RHEA:18617]
Member: pyruvate carboxylase (EC 6.4.1.1). Genes: HCBG_00107 (C0NAG1)
  hydrogencarbonate + pyruvate + ATP = oxaloacetate + ADP + phosphate + H(+) [RHEA:20844]

Pathway: gluconeogenesis (carbohydrate biosynthesis) in Histoplasma capsulatum G186AR.
